Pathway: Glycine, serine and threonine metabolism - Altererythrobacter rubellus
KEGG pathway arue00260
Organism: Altererythrobacter rubellus (Prokaryotes > Bacteria > Alphaproteobacteria > Altererythrobacter)
Genes are placed on KEGG's reference pathway by orthology. The organism may not use every step.
Only part of this genome's gene assignments is listed here.
Class: Metabolism > Amino acid metabolism

## Serine biosynthesis, glycerate-3P => serine (module M00020, complete in this genome)
Step 1: 3-Phospho-D-glycerate <=> 3-Phosphonooxypyruvate. 3-Phospho-D-glycerate + NAD+ <=> 3-Phosphonooxypyruvate + NADH + H+ (R01513, EC 1.1.1.95). Catalysed by D-3-phosphoglycerate dehydrogenase / 2-oxoglutarate reductase: serA (QQX03_05860).
Step 2: 3-Phosphonooxypyruvate <=> O-Phospho-L-serine. O-Phospho-L-serine + 2-Oxoglutarate <=> 3-Phosphonooxypyruvate + L-Glutamate (R04173, EC 2.6.1.52). Catalysed by phosphoserine aminotransferase: QQX03_05855.
Step 3: O-Phospho-L-serine => L-Serine. O-Phospho-L-serine + H2O <=> L-Serine + Orthophosphate (R00582, EC 3.1.3.3). Catalysed by phosphoserine phosphatase: serB (QQX03_08345).

## Glycine cleavage system (module M00621, complete in this genome)
Step 1: Glycine + Lipoylprotein <=> [Protein]-S8-aminomethyldihydrolipoyllysine + CO2 (R03425, EC 1.4.4.2). Catalysed by glycine cleavage system P protein (glycine dehydrogenase) subunit 1: gcvPA (QQX03_00480); glycine cleavage system P protein (glycine dehydrogenase) subunit 2: gcvPB (QQX03_00475).
Step 2: [Protein]-S8-aminomethyldihydrolipoyllysine + Tetrahydrofolate <=> Dihydrolipoylprotein + 5,10-Methylenetetrahydrofolate + Ammonia (R04125, EC 2.1.2.10). Catalysed by glycine cleavage system T protein (aminomethyltransferase): gcvT (QQX03_00490).
Step 3: Dihydrolipoylprotein => Lipoylprotein. Dihydrolipoylprotein + NAD+ <=> Lipoylprotein + NADH + H+ (R03815, EC 1.8.1.4). Catalysed by dihydrolipoyl dehydrogenase: lpdA (QQX03_05705), lpdA (QQX03_07815).
Step 4: From the substrate of step 2: Glycine + Tetrahydrofolate => Ammonia + 5,10-Methylenetetrahydrofolate. Glycine + Tetrahydrofolate + NAD+ <=> 5,10-Methylenetetrahydrofolate + Ammonia + CO2 + NADH + H+ (R01221, EC 1.4.1.27). Catalysed by glycine cleavage system P protein (glycine dehydrogenase) subunit 1: gcvPA; glycine cleavage system P protein (glycine dehydrogenase) subunit 2: gcvPB; dihydrolipoyl dehydrogenase: lpdA; glycine cleavage system T protein (aminomethyltransferase): gcvT; glycine cleavage system H protein: gcvH (QQX03_00485).

## Threonine biosynthesis, aspartate => homoserine => threonine (module M00018, partly present)
Step 1: L-Aspartate => 4-Phospho-L-aspartate. ATP + L-Aspartate <=> ADP + 4-Phospho-L-aspartate (R00480, EC 2.7.2.4). Catalysed by aspartate kinase: QQX03_03395.
Step 2: 4-Phospho-L-aspartate => L-Aspartate 4-semialdehyde. L-Aspartate 4-semialdehyde + Orthophosphate + NADP+ <=> 4-Phospho-L-aspartate + NADPH + H+ (R02291, EC 1.2.1.11). Catalysed by aspartate-semialdehyde dehydrogenase: QQX03_09060.
Step 3: L-Aspartate 4-semialdehyde <=> L-Homoserine. L-Homoserine + NAD+ <=> L-Aspartate 4-semialdehyde + NADH + H+ (R01773, EC 1.1.1.3). Catalysed by homoserine dehydrogenase: QQX03_02845. Alternatively: L-Homoserine + NADP+ <=> L-Aspartate 4-semialdehyde + NADPH + H+ (R01775, EC 1.1.1.3). Catalysed by homoserine dehydrogenase: QQX03_02845.
Step 4: L-Homoserine => O-Phospho-L-homoserine. Reaction R01771.
Step 5: O-Phospho-L-homoserine => L-Threonine. O-Phospho-L-homoserine + H2O <=> L-Threonine + Orthophosphate (R01466, EC 4.2.3.1). Catalysed by threonine synthase: thrC (QQX03_06435).

## Further reactions
  Glycine <=> L-Serine. 5,10-Methylenetetrahydrofolate + Glycine + H2O <=> Tetrahydrofolate + L-Serine (R00945, EC 2.1.2.1). Catalysed by glycine hydroxymethyltransferase: glyA (QQX03_08225).
  Glycine => 5-Aminolevulinate. Succinyl-CoA + Glycine <=> 5-Aminolevulinate + CoA + CO2 (R00830, EC 2.3.1.37). Catalysed by 5-aminolevulinate synthase: hemA (QQX03_04350), hemA (QQX03_08965).
  L-Serine <=> D-Serine (R00589, EC 5.1.1.10). Catalysed by amino-acid racemase: QQX03_10530.
  L-Serine => Phosphatidylserine. CDP-diacylglycerol + L-Serine <=> CMP + Phosphatidylserine (R01800, EC 2.7.8.8). Catalysed by CDP-diacylglycerol---serine O-phosphatidyltransferase: pssA (QQX03_09700).
  L-Serine => L-Tryptophan. L-Serine + Indoleglycerol phosphate <=> L-Tryptophan + D-Glyceraldehyde 3-phosphate + H2O (R02722, EC 4.2.1.20). Catalysed by tryptophan synthase alpha chain: trpA (QQX03_09210); tryptophan synthase beta chain: trpB (QQX03_09200).
  2-Phospho-D-glycerate <=> 3-Phospho-D-glycerate (R01518, EC 5.4.2.11). Catalysed by 2,3-bisphosphoglycerate-dependent phosphoglycerate mutase: gpmA (QQX03_02440).

## Modules complete in this genome
  Serine biosynthesis, glycerate-3P => serine (M00020)
  Glycine cleavage system (M00621)
